Protoheme biosynthesis in Campylobacter armoricus

Class: Porphyrin-containing compound metabolism. Proteins placed by automatic annotation (unreviewed entries).

Sub-pathway: protoheme from protoporphyrin-IX
Step 1 of 1: protoporphyrin ferrochelatase (EC 4.98.1.1); coproporphyrin ferrochelatase (EC 4.99.1.9). Genes: hemH (CARM_1087, A0A7L5HL26)
  heme b + 2 H(+) = protoporphyrin IX + Fe(2+) [RHEA:22584]
  Fe-coproporphyrin III + 2 H(+) = coproporphyrin III + Fe(2+) [RHEA:49572]
